# Protein biosynthesis > organelle machinery > plastidial ribosome > large ribosomal subunit proteome > component psRPL18

Organism: Brassica rapa
Source: MapMan bin assignment (PLAZA 5.0)

Genes assigned to this bin (1):
- BraA08t32508Z

Identifier: 17.7.2.1.16
Parent bin: Protein biosynthesis > organelle machinery > plastidial ribosome > large ribosomal subunit proteome
